Sucrose metabolism in Streptococcus minor

Class: Glycan biosynthesis. Proteins placed by automatic annotation (unreviewed entries).

Other members. Genes: EII38_06295 (A0A3P1VCI2), EII38_00330 (A0A3P1VEY7)
